Organism: Saccharomyces cerevisiae S288C
Source: YeastCyc 27.5
This pathway was predicted computationally in this organism.

Reactions in order:
1. (S)-malate + NAD+ => pyruvate + CO2 + NADH (EC 1.1.1.38)
   enzyme: malate dehydrogenase, encoded by MAE1 (YKL029C); evidence: experimental, PMID 9603875

Genes (1): MAE1

Pathway name: L-malate degradation II

Identifier: PWY-7686
Synonyms: (S)--malate degradation I
Pathway class: (S)-Malate Degradation
Linked pathways: pyruvate -> pyruvate decarboxylation to acetyl CoA
Evidence: computational
